Fatty acid beta-oxidation in Ustilago bromivora

Class: Lipid metabolism. Proteins placed by automatic annotation (unreviewed entries).

Other members. Genes: UBRO2_02221 (A0A1K0G1W2), UBRO2_01528 (A0A1K0GJN7)
